# Cell cycle organisation > mitosis and meiosis > sister chromatid separation > spindle assembly checkpoint machinery > mitotic checkpoint kinase (BUB1)

Organism: Erigeron canadensis
Source: MapMan bin assignment (PLAZA 5.0)

Genes assigned to this bin (1):
- ECA234G4181

Identifier: 13.3.4.5.1
Parent bin: Cell cycle organisation > mitosis and meiosis > sister chromatid separation > spindle assembly checkpoint machinery
